MapMan bin: Protein biosynthesis > aminoacyl-tRNA synthetase activities > isoleucine-tRNA ligase
Species: Elaeis guineensis
Database: MapMan bin assignment (PLAZA 5.0)
Identifier: 17.2.11
Parent bin: Protein biosynthesis > aminoacyl-tRNA synthetase activities

Genes assigned to this bin (2):
- p5.00_sc00056_p0016
- p5.00_sc00100_p0050
